A KEGG organism pathway
Organism: Rhodocyclaceae bacterium Thauera-like (Prokaryotes > Bacteria > Betaproteobacteria > unclassified Rhodocyclaceae)
Projected from a reference pathway through KEGG orthologs, so not all of it need apply to this organism.

[Reaction sequence 1 (genes listed for only part of it)]
1. Pyruvate => (R)-2-Methylmalate. Reaction R07399. No gene is listed for this step.
2. (R)-2-Methylmalate <=> 2-Methylmaleate. (R)-2-Methylmalate <=> 2-Methylmaleate + H2O (R03896, EC 4.2.1.35). Catalysed by 3-isopropylmalate/(R)-2-methylmalate dehydratase large subunit: B4966_04295; 3-isopropylmalate/(R)-2-methylmalate dehydratase small subunit: B4966_04300.
3. 2-Methylmaleate <=> D-erythro-3-Methylmalate. 2-Methylmaleate + H2O <=> D-erythro-3-Methylmalate (R03898, EC 4.2.1.35). Catalysed by 3-isopropylmalate/(R)-2-methylmalate dehydratase large subunit: B4966_04295; 3-isopropylmalate/(R)-2-methylmalate dehydratase small subunit: B4966_04300.
4. D-erythro-3-Methylmalate <=> 2-Oxobutanoate. 2-Oxobutanoate + CO2 + NADH + H+ <=> D-erythro-3-Methylmalate + NAD+ (R00994, EC 1.1.1.85). Catalysed by 3-isopropylmalate dehydrogenase: B4966_04305.

[Further reactions]
* Pyruvate => (S)-2-Acetolactate. (S)-2-Acetolactate + CO2 <=> 2 Pyruvate (R00226, EC 2.2.1.6). Catalysed by acetolactate synthase I/II/III large subunit: B4966_04270, B4966_06100; acetolactate synthase I/III small subunit: B4966_04275, B4966_06095.
* Itaconate <=> Itaconyl-CoA. ATP + Itaconate + CoA <=> ADP + Orthophosphate + Itaconyl-CoA (R02404, EC 6.2.1.5). Catalysed by succinyl-CoA synthetase alpha subunit: B4966_11585; succinyl-CoA synthetase beta subunit: B4966_11590.

This pathway is C5-Branched dibasic acid metabolism - Rhodocyclaceae bacterium Thauera-like.
KEGG pathway rbh00660
Class: Metabolism > Carbohydrate metabolism
